Organism: Petunia axillaris
Source: MapMan bin assignment (PLAZA 5.0)

Acetylation (22):
Peaxi162Scf00003g04833, Peaxi162Scf00198g01528, Peaxi162Scf00266g00098, Peaxi162Scf00048g01418, Peaxi162Scf00083g00715, Peaxi162Scf00945g00215, Peaxi162Scf00083g00425, Peaxi162Scf00517g00636, Peaxi162Scf00329g00813, Peaxi162Scf00175g00019, Peaxi162Scf00360g00314, Peaxi162Scf00855g00233, Peaxi162Scf00081g00135, Peaxi162Scf00684g00120, Peaxi162Scf00270g00813, Peaxi162Scf00097g01412, Peaxi162Scf00155g00315, Peaxi162Scf00543g00310, Peaxi162Scf00804g00008, Peaxi162Scf00770g00128, Peaxi162Scf01056g00249, Peaxi162Scf00047g01527

Deacetylation (26):
Peaxi162Scf00789g00531, Peaxi162Scf00353g00740, Peaxi162Scf00089g01438, Peaxi162Scf01246g00007, Peaxi162Scf00477g00010, Peaxi162Scf00057g00095, Peaxi162Scf00146g00614, Peaxi162Scf00160g00029, Peaxi162Scf00689g00017, Peaxi162Scf00129g00740, Peaxi162Scf00201g00236, Peaxi162Scf00842g00217, Peaxi162Scf00074g02027, Peaxi162Scf00988g00110, Peaxi162Scf00059g00016, Peaxi162Scf00015g00729, Peaxi162Scf00047g01232, Peaxi162Scf00139g01322, Peaxi162Scf01284g00021, Peaxi162Scf00119g00930, Peaxi162Scf00819g00027, Peaxi162Scf00848g00317, Peaxi162Scf00098g00013, Peaxi162Scf00108g00911, Peaxi162Scf00433g00087,
Peaxi162Scf00828g00015

Lysine methylation (83):
Peaxi162Scf00559g00213, Peaxi162Scf00007g01229, Peaxi162Scf00231g00725, Peaxi162Scf00004g00318, Peaxi162Scf00550g00547, Peaxi162Scf00178g00411, Peaxi162Scf01007g00014, Peaxi162Scf00740g00247, Peaxi162Scf00088g00919, Peaxi162Scf00786g00322, Peaxi162Scf00090g00813, Peaxi162Scf01157g00110, Peaxi162Scf00061g00915, Peaxi162Scf00258g00315, Peaxi162Scf00003g03510, Peaxi162Scf00133g00724, Peaxi162Scf00463g00324, Peaxi162Scf00228g00737, Peaxi162Scf00783g00134, Peaxi162Scf00090g00126, Peaxi162Scf00287g00141, Peaxi162Scf00641g00318, Peaxi162Scf00205g01133, Peaxi162Scf00517g00031, Peaxi162Scf00685g00124,
Peaxi162Scf01650g00046, Peaxi162Scf00342g01333, Peaxi162Scf00089g01741, Peaxi162Scf00939g00121, Peaxi162Scf00090g00913, Peaxi162Scf00549g00018, Peaxi162Scf00675g00049, Peaxi162Scf00045g00226, Peaxi162Scf00189g01217, Peaxi162Scf00670g00350, Peaxi162Scf00038g00615, Peaxi162Scf00815g00238, Peaxi162Scf00463g00325, Peaxi162Scf00043g02925, Peaxi162Scf00222g00073, Peaxi162Scf00152g00527, Peaxi162Scf00203g00029, Peaxi162Scf00003g02843, Peaxi162Scf00691g00318, Peaxi162Scf00454g00220, Peaxi162Scf00174g00011, Peaxi162Scf00560g00515, Peaxi162Scf00535g00417, Peaxi162Scf00007g01417, Peaxi162Scf00449g00319,
Peaxi162Scf00408g00320, Peaxi162Scf00043g02919, Peaxi162Scf00300g00833, Peaxi162Scf00090g00818, Peaxi162Scf01305g00028, Peaxi162Scf00987g00011, Peaxi162Scf00089g01633, Peaxi162Scf00030g01716, Peaxi162Scf00016g02929, Peaxi162Scf01111g00023, Peaxi162Scf01391g00216, Peaxi162Scf00612g00037, Peaxi162Scf00552g00515, Peaxi162Scf00119g00838, Peaxi162Scf00081g00218, Peaxi162Scf00357g00724, Peaxi162Scf00051g00731, Peaxi162Scf00618g00224, Peaxi162Scf00012g01926, Peaxi162Scf00038g01230, Peaxi162Scf00062g01919, Peaxi162Scf00176g01518, Peaxi162Scf00441g00624, Peaxi162Scf00740g00019, Peaxi162Scf00047g00163,
Peaxi162Scf00516g00665, Peaxi162Scf00878g00328, Peaxi162Scf00528g00121, Peaxi162Scf00456g00038, Peaxi162Scf01086g00145, Peaxi162Scf00591g00715, Peaxi162Scf00033g03023, Peaxi162Scf00647g00139

Arginine methylation (6):
Peaxi162Scf00086g00431 Peaxi162Scf00984g00260 Peaxi162Scf00045g00323 Peaxi162Scf00286g00722 Peaxi162Scf00576g00011 Peaxi162Scf00498g00126

Phosphorylation (13):
Peaxi162Scf00064g01525, Peaxi162Scf01623g00012, Peaxi162Scf00441g00216, Peaxi162Scf00699g00653, Peaxi162Scf00357g00116, Peaxi162Scf00062g01924, Peaxi162Scf00211g00312, Peaxi162Scf00076g01047, Peaxi162Scf00064g01532, Peaxi162Scf00156g00311, Peaxi162Scf00249g00622, Peaxi162Scf00247g00314, Peaxi162Scf00699g00015

PRC1 bifunctional ubiquitination and methylation reader complex (38):
Peaxi162Scf00000g00022, Peaxi162Scf00014g00413, Peaxi162Scf00016g00354, Peaxi162Scf00017g03258, Peaxi162Scf00038g01745, Peaxi162Scf00047g02038, Peaxi162Scf00064g01819, Peaxi162Scf00141g01221, Peaxi162Scf00178g00015, Peaxi162Scf00178g00113, Peaxi162Scf00194g01044, Peaxi162Scf00207g01430, Peaxi162Scf00240g01429, Peaxi162Scf00245g00417, Peaxi162Scf00276g00210, Peaxi162Scf00390g00329, Peaxi162Scf00417g01311, Peaxi162Scf00417g01333, Peaxi162Scf00572g00612, Peaxi162Scf00588g00811, Peaxi162Scf00657g00058, Peaxi162Scf00708g00037, Peaxi162Scf00724g00039, Peaxi162Scf00724g00046, Peaxi162Scf00724g00047,
Peaxi162Scf00809g00110, Peaxi162Scf00813g00014, Peaxi162Scf00825g00417, Peaxi162Scf00907g00023, Peaxi162Scf00921g00134, Peaxi162Scf00981g00420, Peaxi162Scf01099g00031, Peaxi162Scf01100g00012, Peaxi162Scf01238g00224, Peaxi162Scf01311g00021, Peaxi162Scf01311g00022, Peaxi162Scf01311g00123, Peaxi162Scf01311g00124

MapMan bin: Chromatin organisation > post-translational histone modification
Identifier: 12.3
Parent bin: Chromatin organisation
Child terms with annotated genes: Chromatin organisation > post-translational histone modification > histone acetylation (22); Chromatin organisation > post-translational histone modification > histone deacetylation (26); Chromatin organisation > post-translational histone modification > histone lysine methylation (83); Chromatin organisation > post-translational histone modification > histone arginine methylation (6); Chromatin organisation > post-translational histone modification > histone phosphorylation (13); Chromatin organisation > post-translational histone modification > PRC1 bifunctional histone ubiquitination and methylation reader complex (38)
